Fructose and mannose metabolism - Malaciobacter canalis
KEGG pathway acaa00051
Organism: Malaciobacter canalis (Prokaryotes > Bacteria > Campylobacterota > Malaciobacter)
Projected from a reference pathway through KEGG orthologs, so not all of it need apply to this organism.
Class: Metabolism > Carbohydrate metabolism

Reactions:
* D-Mannose 6-phosphate <=> D-Mannose 1-phosphate (R01818, EC 5.4.2.8). Catalysed by phosphomannomutase / phosphoglucomutase: ACAN_0026.
* D-Fructose 1,6-bisphosphate => D-Fructose 6-phosphate. D-Fructose 1,6-bisphosphate + H2O <=> D-Fructose 6-phosphate + Orthophosphate (R00762, EC 3.1.3.11). Catalysed by fructose-1,6-bisphosphatase I: fbp (ACAN_1423).
* D-Fructose 1,6-bisphosphate <=> D-Glyceraldehyde 3-phosphate. D-Fructose 1,6-bisphosphate <=> Glycerone phosphate + D-Glyceraldehyde 3-phosphate (R01068, EC 4.1.2.13). Catalysed by fructose-bisphosphate aldolase, class II: fbaA (ACAN_0522).
* D-Glyceraldehyde 3-phosphate <=> Glycerone phosphate (R01015, EC 5.3.1.1). Catalysed by triosephosphate isomerase (TIM): tpiA (ACAN_0340).
* D-Fructose 1-phosphate <=> Glycerone phosphate + D-Glyceraldehyde (R02568, EC 4.1.2.13). Catalysed by fructose-bisphosphate aldolase, class II: fbaA.
* L-Fuculose 1-phosphate => (S)-Lactaldehyde + Glycerone phosphate. L-Fuculose 1-phosphate <=> Glycerone phosphate + (S)-Lactaldehyde (R02262, EC 4.1.2.17). Catalysed by L-fuculose-phosphate aldolase: ACAN_1595.
* D-Allose 6-phosphate <=> D-Allulose 6-phosphate (R09030, EC 5.3.1.6). Catalysed by ribose 5-phosphate isomerase B: rpiB (ACAN_0832).
